N-acetylmuramate degradation in Levilactobacillus parabrevis ATCC 53295

Class: Amino-sugar metabolism. Proteins placed by automatic annotation (unreviewed entries).

Member: N-acetylmuramic acid 6-phosphate etherase (EC 4.2.1.126). Genes: murQ (FD07_GL002195, A0A0R1H2B3)
  N-acetyl-D-muramate 6-phosphate + H2O = N-acetyl-D-glucosamine 6-phosphate + (R)-lactate [RHEA:26410]
